Hydrogen sulfide biosynthesis in Streptomyces spinoverrucosus

Class: Sulfur metabolism. Proteins placed by automatic annotation (unreviewed entries).

Sub-pathway: sulfite from sulfate
Step 1 of 3: sulfate adenylyltransferase (EC 2.7.7.4). Genes: cysD (SSP24_14940, A0A4Y3VDS1)
  sulfate + ATP + H(+) = adenosine 5'-phosphosulfate + diphosphate [RHEA:18133]
Step 2 of 3: adenylyl-sulfate kinase (EC 2.7.1.25). Genes: cysC_1 (SSP24_14950, A0A4Y3VDG9), cysC_2 (SSP24_57200, A0A4Y3VPU5)
  adenosine 5'-phosphosulfate + ATP = 3'-phosphoadenylyl sulfate + ADP + H(+) [RHEA:24152]
